One subsystem of AGORA2 Geobacillus vulcani PSS1, a genome-scale metabolic model of Geobacillus vulcani PSS1, version 2.01: 10 reactions and 12 genes.
Reactions are grouped by the subsystem they have in other AGORA2 strains.

1. glutamate-1-semialdehyde aminotransferase, EC 5.4.3.8
   L-Glutamate 1-semialdehyde <=> 5-Amino-4-oxopentanoate  (cytoplasm)
   Genes: g.241237.CDS.207 or g.241237.CDS.1907 or g.241237.CDS.1371

2. Porphobilinogen Synthase, EC 4.2.1.24
   2 5-Amino-4-oxopentanoate => 2 H2O + H+ + Porphobilinogen  (cytoplasm)
   Genes: g.241237.CDS.2366

3. Hydroxymethylbilane Synthase, EC 2.5.1.61, 4.3.1.8
   H2O + 4 Porphobilinogen => Hydroxymethylbilane + 4 Ammonium  (cytoplasm)
   Genes: g.241237.CDS.1942

4. Uroporphyrinogen-Iii Synthase, EC 4.2.1.75
   Hydroxymethylbilane => H2O + Uroporphyrinogen III  (cytoplasm)
   Genes: g.241237.CDS.2250 or g.241237.CDS.2337

5. Uroporphyrinogen Decarboxylase (Uroporphyrinogen Iii), EC 4.1.1.37
   4 H+ + Uroporphyrinogen III => 4 CO2 + Coproporphyrinogen III  (cytoplasm)
   Genes: g.241237.CDS.230

6. Coproporphyrinogen Oxidase (O2 Required), EC 1.3.3.3
   Coproporphyrinogen III + 2 H+ + O2 => 2 CO2 + 2 H2O + Protoporphyrinogen IX  (cytoplasm)
   Genes: g.241237.CDS.2869

7. protoporphyrin hydrolase, EC 1.3.3.4
   3 O2 + 2 Protoporphyrinogen IX => 6 H2O + 2 Protoporphyrin  (cytoplasm)
   Genes: g.241237.CDS.370

8. Ferrochelatase, Cytosol
   Fe2+ + Protoporphyrin => 2 H+ + Protoheme  (cytoplasm)
   Genes: g.241237.CDS.109

9. Heme O synthase, EC 2.5.1.-
   Farnesyl diphosphate + H2O + Protoheme => Heme O + Diphosphate  (cytoplasm)
   Genes: g.241237.CDS.3051

10. uroporphyrinogen decarboxylase (uroporphyrinogen I), EC 4.1.1.37
   UroporphyrinogenI + 4 H+ => 4 CO2 + Coproporphyrinogen I  (cytoplasm)
   Genes: g.241237.CDS.230

Genes: g.241237.CDS.2869, g.241237.CDS.109, g.241237.CDS.207, g.241237.CDS.1907, g.241237.CDS.1371, g.241237.CDS.3051, g.241237.CDS.1942, g.241237.CDS.2366, g.241237.CDS.370, g.241237.CDS.2250, g.241237.CDS.2337, g.241237.CDS.230

Subsystem: Heme synthesis